# Protein modification > lipidation > N-terminal myristoylation

Organism: Arabidopsis thaliana
Source: MapMan bin assignment (PLAZA 5.0)

Protein modification > lipidation > N-terminal myristoylation > N-myristoyltransferase (1):
- NMT1 (myristoyl-CoA:protein N-myristoyltransferase)

Identifier: 18.3.1
Parent bin: Protein modification > lipidation
Child terms with annotated genes: Protein modification > lipidation > N-terminal myristoylation > N-myristoyltransferase (1)
